Thymidylate biosynthesis in Lachnoanaerobaculum umeaense DSM 23576

Genome GCF_003589745.1 (Clostridia); 2 of 7 orthologous groups present.

- NrdD, Anaerobic ribonucleoside-triphosphate reductase (COG1328; EC 1.1.98.6): D4A81_RS10665 (WP_111524059.1, 718 aa), D4A81_RS11980 (WP_111525820.1, 722 aa)
  a ribonucleoside 5'-triphosphate + formate + H(+) = a 2'-deoxyribonucleoside 5'-triphosphate + CO2 + H2O
- Dut, dUTP pyrophosphatase (dUTPase) (COG0756; EC 3.6.1.23): D4A81_RS11605 (WP_111524268.1, 143 aa)
  dUTP + H2O = dUMP + diphosphate + H(+)
Not found in this genome: Dcd (COG0717), Dut2 (COG4508), ThyA (COG0207), ThyX (COG1351), Tmk (COG0125)
